Pathway: Glycine, serine and threonine metabolism - Staphylococcus delphini
KEGG pathway sdp00260
Organism: Staphylococcus delphini (Prokaryotes > Bacteria > Bacilli > Staphylococcus)
Derived from the reference map by orthology, which does not show that the pathway is active here.
Class: Metabolism > Amino acid metabolism

Serine is derived from 3-phospho-D-glycerate, an intermediate of glycolysis, and glycine is derived from serine. Threonine is an essential amino acid, which animals cannot synthesize. In bacteria and plants, threonine is derived from aspartate.

Threonine biosynthesis, aspartate => homoserine => threonine (module M00018, complete in this genome)
1. L-Aspartate => 4-Phospho-L-aspartate. ATP + L-Aspartate <=> ADP + 4-Phospho-L-aspartate (R00480, EC 2.7.2.4). Catalysed by aspartate kinase: thrA (NCTC12225_01652).
2. 4-Phospho-L-aspartate => L-Aspartate 4-semialdehyde. L-Aspartate 4-semialdehyde + Orthophosphate + NADP+ <=> 4-Phospho-L-aspartate + NADPH + H+ (R02291, EC 1.2.1.11). Catalysed by aspartate-semialdehyde dehydrogenase: asd (NCTC12225_01605).
3. L-Aspartate 4-semialdehyde <=> L-Homoserine. L-Homoserine + NAD+ <=> L-Aspartate 4-semialdehyde + NADH + H+ (R01773, EC 1.1.1.3). Catalysed by homoserine dehydrogenase: hom (NCTC12225_01651). Alternatively: L-Homoserine + NADP+ <=> L-Aspartate 4-semialdehyde + NADPH + H+ (R01775, EC 1.1.1.3). Catalysed by homoserine dehydrogenase: hom.
4. L-Homoserine => O-Phospho-L-homoserine. ATP + L-Homoserine <=> ADP + O-Phospho-L-homoserine (R01771, EC 2.7.1.39). Catalysed by homoserine kinase: thrB (NCTC12225_01649).
5. O-Phospho-L-homoserine => L-Threonine. O-Phospho-L-homoserine + H2O <=> L-Threonine + Orthophosphate (R01466, EC 4.2.3.1). Catalysed by threonine synthase: thrC (NCTC12225_01650).

Betaine biosynthesis, choline => betaine (module M00555, complete in this genome)
1. Choline => Betaine aldehyde. Choline + Acceptor <=> Betaine aldehyde + Reduced acceptor (R01025, EC 1.1.99.1). Catalysed by choline dehydrogenase: betA_1 (NCTC12225_00291), betA_2 (NCTC12225_00292).
2. Betaine aldehyde => Betaine. Betaine aldehyde + NAD+ + H2O <=> Betaine + NADH + 2 H+ (R02565, EC 1.2.1.8). Catalysed by betaine-aldehyde dehydrogenase: betB (NCTC12225_00290). Alternatively: Betaine aldehyde + NADP+ + H2O <=> Betaine + NADPH + 2 H+ (R02566, EC 1.2.1.8). Catalysed by betaine-aldehyde dehydrogenase: betB.

Glycine cleavage system (module M00621, complete in this genome)
1. Glycine + Lipoylprotein <=> [Protein]-S8-aminomethyldihydrolipoyllysine + CO2 (R03425, EC 1.4.4.2). Catalysed by glycine cleavage system P protein (glycine dehydrogenase) subunit 1: gcvPA (NCTC12225_01477); glycine cleavage system P protein (glycine dehydrogenase) subunit 2: gcvPB (NCTC12225_01478).
2. [Protein]-S8-aminomethyldihydrolipoyllysine + Tetrahydrofolate <=> Dihydrolipoylprotein + 5,10-Methylenetetrahydrofolate + Ammonia (R04125, EC 2.1.2.10). Catalysed by glycine cleavage system T protein (aminomethyltransferase): gcvT (NCTC12225_01476).
3. Dihydrolipoylprotein => Lipoylprotein. Dihydrolipoylprotein + NAD+ <=> Lipoylprotein + NADH + H+ (R03815, EC 1.8.1.4). Catalysed by dihydrolipoyl dehydrogenase: pdhD_1 (NCTC12225_01497), pdhD_2 (NCTC12225_01935).
4. From the substrate of step 2: Glycine + Tetrahydrofolate => Ammonia + 5,10-Methylenetetrahydrofolate. Glycine + Tetrahydrofolate + NAD+ <=> 5,10-Methylenetetrahydrofolate + Ammonia + CO2 + NADH + H+ (R01221, EC 1.4.1.27). Catalysed by glycine cleavage system P protein (glycine dehydrogenase) subunit 1: gcvPA; glycine cleavage system P protein (glycine dehydrogenase) subunit 2: gcvPB; dihydrolipoyl dehydrogenase: pdhD_1, pdhD_2; glycine cleavage system T protein (aminomethyltransferase): gcvT; glycine cleavage system H protein: gcvH (NCTC12225_02164).

Further reactions
- Glycine <=> L-Serine. 5,10-Methylenetetrahydrofolate + Glycine + H2O <=> Tetrahydrofolate + L-Serine (R00945, EC 2.1.2.1). Catalysed by glycine hydroxymethyltransferase: glyA (NCTC12225_00782).
- L-Serine => Pyruvate. L-Serine <=> Pyruvate + Ammonia (R00220, EC 4.3.1.17, 4.3.1.19). Catalysed by L-serine dehydratase: sdaAA1 (NCTC12225_00450), sdaAB1 (NCTC12225_00451), sdaAA2 (NCTC12225_01806), sdaAB2 (NCTC12225_01807); threonine dehydratase: ilvA-1 (NCTC12225_00040), ilvA-2 (NCTC12225_00836).
- 3-Phospho-D-glycerate <=> 3-Phosphonooxypyruvate. 3-Phospho-D-glycerate + NAD+ <=> 3-Phosphonooxypyruvate + NADH + H+ (R01513, EC 1.1.1.95). Catalysed by D-3-phosphoglycerate dehydrogenase / 2-oxoglutarate reductase: serA (NCTC12225_01274).
- L-Cystathionine <=> L-Cysteine. L-Cystathionine + H2O <=> L-Cysteine + Ammonia + 2-Oxobutanoate (R01001, EC 4.4.1.1). Catalysed by cystathionine gamma-lyase / homocysteine desulfhydrase: metB2 (NCTC12225_02561).
- Glycine <=> L-2-Amino-3-oxobutanoic acid. Acetyl-CoA + Glycine <=> CoA + L-2-Amino-3-oxobutanoic acid (R00371, EC 2.3.1.29). Catalysed by glycine C-acetyltransferase: kbl (NCTC12225_02440).
- L-Threonine => 2-Oxobutanoate. L-Threonine <=> 2-Oxobutanoate + Ammonia (R00996, EC 4.3.1.19). Catalysed by threonine dehydratase: ilvA-1, ilvA-2.
- L-Serine => L-Tryptophan. L-Serine + Indoleglycerol phosphate <=> L-Tryptophan + D-Glyceraldehyde 3-phosphate + H2O (R02722, EC 4.2.1.20). Catalysed by tryptophan synthase alpha chain: trpA (NCTC12225_00414); tryptophan synthase beta chain: trpB (NCTC12225_00413).
- D-Glycerate => 2-Phospho-D-glycerate. D-Glycerate + ATP <=> 2-Phospho-D-glycerate + ADP (R08572, EC 2.7.1.165). Catalysed by glycerate 2-kinase: glxK_2 (NCTC12225_02225), glxK_1 (NCTC12225_00430).
- 2-Phospho-D-glycerate <=> 3-Phospho-D-glycerate (R01518, EC 5.4.2.11, 5.4.2.12). Catalysed by 2,3-bisphosphoglycerate-dependent phosphoglycerate mutase: gpmA (NCTC12225_02415), NCTC12225_01196; 2,3-bisphosphoglycerate-independent phosphoglycerate mutase: gpmI (NCTC12225_02186).

Modules complete in this genome
- Threonine biosynthesis, aspartate => homoserine => threonine (M00018)
- Betaine biosynthesis, choline => betaine (M00555)
- Glycine cleavage system (M00621)
